L-arginine degradation via ADI pathway in Listeria monocytogenes 10403S

Class: Amino-acid degradation. Proteins placed by automatic annotation (unreviewed entries).

Sub-pathway: carbamoyl phosphate from L-arginine
Step 1 of 2: arginine deiminase (EC 3.5.3.6). Genes: arcA (LMRG_02472, A0A0H3G8V2)
  L-arginine + H2O = L-citrulline + NH4(+) [RHEA:19597]
